# Carotenoid biosynthesis - Desertifilum tharense
KEGG pathway dtb00906
Organism: Desertifilum tharense (Prokaryotes > Bacteria > Cyanobacteriota > Desertifilum)
Projected from a reference pathway through KEGG orthologs, so not all of it need apply to this organism.
Only part of this genome's gene assignments is listed here.
Class: Metabolism > Metabolism of terpenoids and polyketides

Reactions:
15-cis-Phytoene => 15,9'-dicis-Phytofluene. 15-cis-Phytoene + Plastoquinone <=> 15,9'-dicis-Phytofluene + Plastoquinol (R09653, EC 1.3.5.5). Catalysed by 15-cis-phytoene desaturase: pds (BH720_025165).
15,9'-dicis-Phytofluene => 9,15,9'-tricis-zeta-Carotene. 15,9'-dicis-Phytofluene + Plastoquinone <=> 9,15,9'-tricis-zeta-Carotene + Plastoquinol (R09654, EC 1.3.5.5). Catalysed by 15-cis-phytoene desaturase: pds.
9,9'-dicis-zeta-Carotene => 7,9,9'-tricis-Neurosporene. 9,9'-dicis-zeta-Carotene + Quinone <=> 7,9,9'-tricis-Neurosporene + Hydroquinone (R09656, EC 1.3.5.6). Catalysed by zeta-carotene desaturase: zds (BH720_020460).
7,9,9'-tricis-Neurosporene => 7,9,7',9'-tetracis-Lycopene. 7,9,9'-tricis-Neurosporene + Quinone <=> 7,9,7',9'-tetracis-Lycopene + Hydroquinone (R09658, EC 1.3.5.6). Catalysed by zeta-carotene desaturase: zds.
all-trans-Phytofluene => all-trans-zeta-Carotene. all-trans-Phytofluene + Acceptor <=> all-trans-zeta-Carotene + Reduced acceptor (R04787, EC 1.3.5.5). Catalysed by 15-cis-phytoene desaturase: pds.
all-trans-zeta-Carotene => all-trans-Neurosporene. all-trans-zeta-Carotene + Reduced acceptor + Oxygen <=> all-trans-Neurosporene + 2 H2O + Acceptor (R04798, EC 1.3.5.6). Catalysed by zeta-carotene desaturase: zds.
all-trans-Neurosporene => Lycopene. all-trans-Neurosporene + Reduced acceptor + Oxygen <=> Lycopene + Acceptor + 2 H2O (R04800, EC 1.3.5.6). Catalysed by zeta-carotene desaturase: zds.
beta-Carotene => Echinenone. beta-Carotene + 2 Reduced acceptor + 2 Oxygen <=> Echinenone + 2 Acceptor + 3 H2O (R05345, EC 1.14.99.63). Catalysed by beta-carotene/zeaxanthin 4-ketolase: crtW (BH720_030555).
Echinenone => Canthaxanthin. Echinenone + 2 Reduced acceptor + 2 Oxygen <=> Canthaxanthin + 2 Acceptor + 3 H2O (R07563, EC 1.14.99.63). Catalysed by beta-carotene/zeaxanthin 4-ketolase: crtW.
15-cis-Phytoene => all-trans-Phytofluene. all-trans-Phytoene + Acceptor <=> all-trans-Phytofluene + Reduced acceptor (R04786, EC 1.3.5.5). Catalysed by 15-cis-phytoene desaturase: pds.
(3R,2'S)-Myxol 2'-alpha-L-fucoside => (3S,2'S)-4-Ketomyxol 2'-alpha-L-fucoside. (3R,2'S)-Myxol 2'-alpha-L-fucoside + 2 Reduced acceptor + 2 Oxygen <=> (3S,2'S)-4-Ketomyxol 2'-alpha-L-fucoside + 2 Acceptor + 3 H2O (R07557, EC 1.14.99.64). Catalysed by beta-carotene/zeaxanthin 4-ketolase: crtW.
3'-Hydroxyechinenone => Phoenicoxanthin. 3'-Hydroxyechinenone + 2 Reduced acceptor + 2 Oxygen <=> Phoenicoxanthin + 2 Acceptor + 3 H2O (R07566, EC 1.14.99.64). Catalysed by beta-carotene/zeaxanthin 4-ketolase: crtW.
Adonixanthin => Astaxanthin. Adonixanthin + 2 Reduced acceptor + 2 Oxygen <=> Astaxanthin + 2 Acceptor + 3 H2O (R07573, EC 1.14.99.64). Catalysed by beta-carotene/zeaxanthin 4-ketolase: crtW.
3-Hydroxyechinenone => Phoenicoxanthin. 3-Hydroxyechinenone + 2 Reduced acceptor + 2 Oxygen <=> Phoenicoxanthin + 2 Acceptor + 3 H2O (R07567, EC 1.14.99.63). Catalysed by beta-carotene/zeaxanthin 4-ketolase: crtW.
Zeaxanthin => Adonixanthin. Zeaxanthin + 2 Reduced acceptor + 2 Oxygen <=> Adonixanthin + 2 Acceptor + 3 H2O (R07571, EC 1.14.99.64). Catalysed by beta-carotene/zeaxanthin 4-ketolase: crtW.
beta-Cryptoxanthin => 3'-Hydroxyechinenone. beta-Cryptoxanthin + 2 Reduced acceptor + 2 Oxygen <=> 3'-Hydroxyechinenone + 2 Acceptor + 3 H2O (R07564, EC 1.14.99.63). Catalysed by beta-carotene/zeaxanthin 4-ketolase: crtW.
beta-Cryptoxanthin => 3-Hydroxyechinenone. beta-Cryptoxanthin + 2 Reduced acceptor + 2 Oxygen <=> 3-Hydroxyechinenone + 2 Acceptor + 3 H2O (R07565, EC 1.14.99.64). Catalysed by beta-carotene/zeaxanthin 4-ketolase: crtW.
